Phenylacetate degradation in Leucothrix pacifica

Class: Aromatic compound metabolism. Proteins placed by automatic annotation (unreviewed entries).

Member: phenylacetate--CoA ligase (EC 6.2.1.30). Genes: paaF (DKW60_09655, A0A317CGJ1)
  2-phenylacetate + ATP + CoA = phenylacetyl-CoA + AMP + diphosphate [RHEA:20956]
